# Starch and sucrose metabolism - Citricoccus sp. SGAir0253
KEGG pathway cig00500
Organism: Citricoccus sp. SGAir0253 (Prokaryotes > Bacteria > Actinomycetota > Citricoccus)
Genes are placed on KEGG's reference pathway by orthology. The organism may not use every step.
Class: Metabolism > Carbohydrate metabolism

Reactions
D-Glucose 1-phosphate => ADP-glucose. ATP + D-Glucose 1-phosphate <=> Diphosphate + ADP-glucose (R00948, EC 2.7.7.27). Catalysed by glucose-1-phosphate adenylyltransferase: glgC (E7744_07735).
Starch => Maltodextrin. Starch + n H2O <=> (n+1) Maltodextrin (R11261, EC 3.2.1.68). Catalysed by isoamylase: glgX (E7744_04470).
D-Glucose 1-phosphate => UDP-glucose. UTP + D-Glucose 1-phosphate <=> Diphosphate + UDP-glucose (R00289, EC 2.7.7.9). Catalysed by UTP--glucose-1-phosphate uridylyltransferase: galU (E7744_09440).
Starch => D-Glucose 1-phosphate. Starch + Orthophosphate <=> Amylose + D-Glucose 1-phosphate (R02111, EC 2.4.1.1). Catalysed by glycogen phosphorylase: E7744_12165.
D-Glucose 6-phosphate <=> D-Fructose 6-phosphate (R00771, EC 5.3.1.9). Catalysed by glucose-6-phosphate isomerase: E7744_07925.
D-Glucose 1-phosphate + ADP-glucose => alpha-Maltose 1-phosphate. ADP-glucose + D-Glucose 1-phosphate <=> ADP + alpha-Maltose 1-phosphate (R11530, EC 2.4.1.342). Catalysed by alpha-maltose-1-phosphate synthase: glgA (E7744_07730).
Starch <=> Dextrin + Maltose (R02112, EC 3.2.1.1). Catalysed by maltose alpha-D-glucosyltransferase / alpha-amylase: treS (E7744_12155).
Maltose <=> alpha,alpha-Trehalose (R01557, EC 5.4.99.16). Catalysed by maltose alpha-D-glucosyltransferase / alpha-amylase: treS.
Maltodextrin => Maltose. Maltodextrin + H2O <=> Maltose (R11262, EC 3.2.1.1). Catalysed by maltose alpha-D-glucosyltransferase / alpha-amylase: treS.
